Organism: Allobosea psychrotolerans. Proteins placed by automatic annotation (unreviewed entries).

Sub-pathway: L-glutamate from L-proline
Step 2 of 2: L-glutamate gamma-semialdehyde dehydrogenase (EC 1.2.1.88); proline dehydrogenase (EC 1.5.5.2). Genes: CYD53_110150 (A0A2S4M5Q1)
  L-glutamate 5-semialdehyde + NAD(+) + H2O = L-glutamate + NADH + 2 H(+) [RHEA:30235]
  L-proline + a quinone = (S)-1-pyrroline-5-carboxylate + a quinol + H(+) [RHEA:23784]

Pathway: L-proline degradation into L-glutamate (amino-acid degradation) in Allobosea psychrotolerans.
